Target: Alkal1
Organism: Mus musculus (translated from human by orthology)
Evidence: text mining, prediction, high-throughput screens or automatic expansion of pathway diagrams; not curated as such by hand
Identifier: J3QPP8
Protein name: ALK and LTK ligand 1

Text-mined or predicted regulation:
1. Transcription factors without a cited paper, each regulates transcription of Alkal1: Cebpa, Ctcf, Egr1, Runx1, Tp53 [PAZAR, DoRothEA confidence D]